A KEGG organism pathway
Organism: Aspergillus chevalieri (Eukaryotes > Fungi > Ascomycetes > Eurotiomycetes)
The steps and any description are KEGG's general ones. This genome's genes are matched to them by orthology.
Only part of this genome's gene assignments is listed here.

Interactions and regulation (reference wiring, genes placed by orthology):
- PAN2 binds PAN3.
- PAB1 activates PAN3 by binding.

Genes:
- PFK1 (ACHE_51269A): 6-phosphofructokinase, alpha subunit [K00850; EC 2.7.1.11]
- ACHE_11178S: uncharacterized protein [K01689; EC 4.2.1.11]
- ACHE_60806S: uncharacterized protein [K01689; EC 4.2.1.11]
- ACHE_40212A: uncharacterized protein [K03514; EC 2.7.7.19]
- HSP70_2 (ACHE_40969A): 70-kilodalton heat shock protein [K04043]
- HSP60 (ACHE_50903S): chaperonin [K04077; EC 5.6.1.7]
- CSL4 (ACHE_51193A): exosome complex component CSL4 [K07573]
- NOT4 (ACHE_80661A): transcriptional repressor general negative regulator of transcription subunit 4 [K10643; EC 2.3.2.27]
- SKI6 (ACHE_20682S): exosome complex component RRP41 [K11600]
- PAN2 (ACHE_80432S): poly(A)-specific ribonuclease [K12571; EC 3.1.13.4]
- PAN3 (ACHE_30570A): PAB-dependent poly(A)-specific ribonuclease subunit 3 [K12572]
- NOT5 (ACHE_40466A): CCR4-NOT transcription complex subunit 3 [K12580]
- ACHE_80324A: uncharacterized protein [K12584; EC 3.6.1.59]
- DIS3 (ACHE_10272S): exosome complex exonuclease DIS3/RRP44 [K12585; EC 3.1.13.-]
- MTR3 (ACHE_60405A): exosome complex component MTR3 [K12587]
- RRP46 (ACHE_40084S): exosome complex component RRP46 [K12590]
- RRP6_1 (ACHE_20932A): exosome complex exonuclease RRP6 [K12591; EC 3.1.13.-]
- MTR4 (ACHE_20617S): ATP-dependent RNA helicase mtr4 [K12598; EC 5.6.2.6]
- ACHE_40971S: uncharacterized protein [K12599; EC 5.6.2.6]
- SKI3 (ACHE_40392S): superkiller protein 3 [K12600]
- ACHE_30997A: uncharacterized protein [K12601]
- CCR4 (ACHE_10320A): glucose-repressible alcohol dehydrogenase transcriptional effector [K12603; EC 3.1.13.4]
- ACHE_40628A: uncharacterized protein [K12605]
- RCD1 (ACHE_10287S): CCR4-NOT transcription complex subunit 9 [K12606]
- CAF16 (ACHE_50250S): CCR4-NOT complex subunit CAF16 [K12608]
- DCP2 (ACHE_41269S): mRNA-decapping enzyme subunit 2 [K12613; EC 3.6.1.62]
- DHH1 (ACHE_70550S): DExD/H-box ATP-dependent RNA helicase dhh1 [K12614; EC 5.6.2.7]
- RAT1 (ACHE_30477A): 5'-3' exoribonuclease 2 [K12619; EC 3.1.13.-]
- LSM1 (ACHE_40936S): U6 snRNA-associated Sm-like protein LSm1 [K12620]
- LSM2 (ACHE_31374S): U6 snRNA-associated Sm-like protein LSm2 [K12621]
- LSM3 (ACHE_41285S): U6 snRNA-associated Sm-like protein LSm3 [K12622]
- LSM4 (ACHE_40909A): U6 snRNA-associated Sm-like protein LSm4 [K12623]
- LSM5 (ACHE_40195A): U6 snRNA-associated Sm-like protein LSm5 [K12624]
- LSM6 (ACHE_20426A): U6 snRNA-associated Sm-like protein LSm6 [K12625]
- LSM7 (ACHE_30568S): U6 snRNA-associated Sm-like protein LSm7 [K12626]
- ACHE_30266S: uncharacterized protein [K12627]
- PAB1 (ACHE_11594A): polyadenylate-binding protein [K13126]

Name of this pathway: RNA degradation - Aspergillus chevalieri
KEGG pathway ache03018
Class: Genetic Information Processing > Folding, sorting and degradation

The correct processing, quality control and turnover of cellular RNA molecules are critical to many aspects in the expression of genetic information. In eukaryotes, two major pathways of mRNA decay exist and both pathways are initiated by poly(A) shortening of the mRNA. In the 5' to 3' pathway, this is followed by decapping which then permits the 5' to 3' exonucleolytic degradation of transcripts. In the 3' to 5' pathway, the exosome, a large multisubunit complex, plays a key role. The exosome exists in archaeal cells, too. In bacteria, endoribonuclease E, a key enzyme involved in RNA decay and processing, organizes a protein complex called degradosome. RNase E or R interacts with the phosphate-dependent exoribonuclease polynucleotide phosphorylase, DEAD-box helicases, and additional factors in the RNA-degrading complex.
